Dimethylallyl diphosphate biosynthesis in Tersicoccus phoenicis

Class: Isoprenoid biosynthesis. Proteins placed by automatic annotation (unreviewed entries).

Sub-pathway: dimethylallyl diphosphate from (2E)-4-hydroxy-3-methylbutenyl diphosphate
Step 1 of 1: 4-hydroxy-3-methylbut-2-enyl diphosphate reductase (EC 1.17.7.4). Genes: ispH (BKD30_14380, A0A1R1L6L1)
  isopentenyl diphosphate + 2 oxidized [2Fe-2S]-[ferredoxin] + H2O = (2E)-4-hydroxy-3-methylbut-2-enyl diphosphate + 2 reduced [2Fe-2S]-[ferredoxin] + 2 H(+) [RHEA:24488]
  dimethylallyl diphosphate + 2 oxidized [2Fe-2S]-[ferredoxin] + H2O = (2E)-4-hydroxy-3-methylbut-2-enyl diphosphate + 2 reduced [2Fe-2S]-[ferredoxin] + 2 H(+) [RHEA:24825]

Sub-pathway: dimethylallyl diphosphate from isopentenyl diphosphate
Step 1 of 1: isopentenyl-diphosphate Delta-isomerase (EC 5.3.3.2). Genes: idi (BKD30_05825, A0A1R1LD10)
  isopentenyl diphosphate = dimethylallyl diphosphate [RHEA:23284]
